Organism: Haematobacter genomosp. 1. Proteins placed by automatic annotation (unreviewed entries).

Sub-pathway: 5-aminolevulinate from glycine
Step 1 of 1: 5-aminolevulinate synthase (EC 2.3.1.37). Genes: hemA (CDV49_01870, A0A212AGE3)
  succinyl-CoA + glycine + H(+) = 5-aminolevulinate + CO2 + CoA [RHEA:12921]

Sub-pathway: coproporphyrinogen-III from 5-aminolevulinate
Step 1 of 4: porphobilinogen synthase (EC 4.2.1.24). Genes: CDV49_03725 (A0A212AEM1)
  2 5-aminolevulinate = porphobilinogen + 2 H2O + H(+) [RHEA:24064]
Step 2 of 4: hydroxymethylbilane synthase (EC 2.5.1.61). Genes: hemC (CDV49_11745, A0A212AAP8)
  4 porphobilinogen + H2O = hydroxymethylbilane + 4 NH4(+) [RHEA:13185]
Step 4 of 4: uroporphyrinogen decarboxylase (EC 4.1.1.37). Genes: hemE (CDV49_17730, A0A212A743)
  uroporphyrinogen III + 4 H(+) = coproporphyrinogen III + 4 CO2 [RHEA:19865]

Sub-pathway: protoporphyrin-IX from protoporphyrinogen-IX
Step 1 of 1. Genes: CDV49_13360 (A0A212A9S0)
  protoporphyrinogen IX + 3 A = protoporphyrin IX + 3 AH2 [RHEA:62000]

Not placed at a step:
Other members. Genes: CDV49_00460 (A0A212AGX1)

Pathway: protoporphyrin-IX biosynthesis (porphyrin-containing compound metabolism) in Haematobacter genomosp. 1.
